cardiolipin biosynthesis II

Organism: Zea mays NC358
Source: MaizeGDB_E2P2_NC358 E2P2 pathway table (computationally predicted pathway/genome database)

Identifier: PWY-5269
Pathway class: Cardiolipin Biosynthesis
Linked pathways: a CDP-diacylglycerol -> CDP-diacylglycerol biosynthesis I
Evidence in the reference record: computational

Summary (from the reference record of this pathway):
a cardiolipin is an anionic membrane phospholipid. Along with phosphatidylglycerol, the anionic lipids are important for the biogenesis and function of membranes. Cardiolipin is present in the plasma membrane of bacteria and in the mitochondrial membrane in eukaryotes. A main difference exists between bacterial and eukaryotic cardiolipin biosynthesis; In bacteria cardiolipin is formed by the condensation of two molecules of a phosphatidylglycerol, while in eukaryotes it is formed from one molecule of a CDP-diacylglycerol and one molecule of a phosphatidylglycerol. In all eukaryotes, cardiolipin biosynthesis occurs in the inner mitochondrial membrane [PMID 15811335]. In mung bean mitochondria, the phosphatidylglycerolphosphate phosphatase activity is much higher than the phosphatidylglycerolphosphate synthase activity, resulting in a quick turn over of phosphatidylglycerolphosphate to phosphatidylglycerol [PMID 12232283]. In fact, phosphatidylglycerolphosphate is not detected in mitochondrial membranes of mung beans. It is noteworthy that, in addition to being synthesized in mitochondria, phosphatidylglycerol may also be imported from the endoplasmic reticulum to serve as the cardiolipin precursor [PMID 12609031]. The reaction catalyzed by phosphatidylglycerolphosphate synthase is the rate-limiting step of cardiolipin biosynthesis.

Reaction steps:
1. a CDP-diacylglycerol + sn-glycerol 3-phosphate => CMP + a phosphatidylglycerophosphate + H+ (EC 2.7.8.5; PHOSPHAGLYPSYN-RXN)
   enzyme: CDP-diacylglycerol--glycerol-3-phosphate 1-phosphatidyltransferase, encoded by Zm00037ab151810
2. a phosphatidylglycerophosphate + H2O => a phosphatidylglycerol + phosphate (EC 3.1.3.27; PGPPHOSPHA-RXN)
   enzyme: phosphatidylglycerophosphatase, encoded by Zm00037ab151600
3. a CDP-diacylglycerol + a phosphatidylglycerol => a cardiolipin + CMP + H+ (EC 2.7.8.41; RXN-8141)
   enzyme: cardiolipin synthase (CMP-forming), encoded by Zm00037ab013460, Zm00037ab044780, Zm00037ab400770, Zm00037ab413640, Zm00037ab419900

Genes (7): Zm00037ab151810, Zm00037ab151600, Zm00037ab013460, Zm00037ab044780, Zm00037ab400770, Zm00037ab413640, Zm00037ab419900
